Pathway: Lipoic acid metabolism - Stenotrophomonas cyclobalanopsidis
KEGG pathway scyc00785
Organism: Stenotrophomonas cyclobalanopsidis (Prokaryotes > Bacteria > other Gammaproteobacteria > Stenotrophomonas)
Projected from a reference pathway through KEGG orthologs, so not all of it need apply to this organism.
Only part of this genome's gene assignments is listed here.
Class: Metabolism > Metabolism of cofactors and vitamins

## Pyruvate oxidation, pyruvate => acetyl-CoA (module M00307, complete in this genome)
Step 1: Pyruvate + Thiamin diphosphate => 2-(alpha-Hydroxyethyl)thiamine diphosphate. Pyruvate + Thiamin diphosphate <=> 2-(alpha-Hydroxyethyl)thiamine diphosphate + CO2 (R00014, EC 1.2.4.1). Catalysed by pyruvate dehydrogenase E1 component: aceE (AB1723_17460).
Step 2: 2-(alpha-Hydroxyethyl)thiamine diphosphate + Enzyme N6-(lipoyl)lysine <=> [Dihydrolipoyllysine-residue acetyltransferase] S-acetyldihydrolipoyllysine + Thiamin diphosphate (R03270, EC 1.2.4.1). Catalysed by pyruvate dehydrogenase E1 component: aceE.
Step 3: [Dihydrolipoyllysine-residue acetyltransferase] S-acetyldihydrolipoyllysine => Acetyl-CoA + Enzyme N6-(dihydrolipoyl)lysine. Acetyl-CoA + Enzyme N6-(dihydrolipoyl)lysine <=> CoA + [Dihydrolipoyllysine-residue acetyltransferase] S-acetyldihydrolipoyllysine (R02569, EC 2.3.1.12). Catalysed by pyruvate dehydrogenase E2 component (dihydrolipoyllysine-residue acetyltransferase): aceF (AB1723_12395).
- Alternative to steps 1-3: Pyruvate => Acetyl-CoA. Pyruvate + CoA + NAD+ <=> Acetyl-CoA + CO2 + NADH + H+ (R00209, EC 1.2.1.104). Catalysed by pyruvate dehydrogenase E1 component: aceE; dihydrolipoyl dehydrogenase: lpdA (AB1723_12390), AB1723_17550; pyruvate dehydrogenase E2 component (dihydrolipoyllysine-residue acetyltransferase): aceF.
Step 4: Enzyme N6-(dihydrolipoyl)lysine <=> Enzyme N6-(lipoyl)lysine. Enzyme N6-(dihydrolipoyl)lysine + NAD+ <=> Enzyme N6-(lipoyl)lysine + NADH + H+ (R07618, EC 1.8.1.4). Catalysed by dihydrolipoyl dehydrogenase: lpdA, AB1723_17550.

## Lipoic acid biosynthesis, plants and bacteria, octanoyl-ACP => dihydrolipoyl-E2/H (module M00881, complete in this genome)
Step 1: Octanoyl-[acp] => [Lipoyl-carrier protein E2]-N6-octanoyl-L-lysine. Octanoyl-[acp] + Lipoyl-carrier protein E2 <=> [Lipoyl-carrier protein E2]-N6-octanoyl-L-lysine + Acyl-carrier protein (R12427, EC 2.3.1.181). Catalysed by lipoyl(octanoyl) transferase: lipB (AB1723_11970).
Step 2: [Lipoyl-carrier protein E2]-N6-octanoyl-L-lysine => Enzyme N6-(dihydrolipoyl)lysine. [Lipoyl-carrier protein E2]-N6-octanoyl-L-lysine + [Fe-S] cluster scaffold protein carrying a [4Fe-4S]2+ cluster + 2 S-Adenosyl-L-methionine + 2 Reduced [2Fe-2S] ferredoxin + 8 H+ <=> Enzyme N6-(dihydrolipoyl)lysine + [Fe-S] cluster scaffold protein + 2 Hydrogen sulfide + 4 Fe2+ + 2 L-Methionine + 2 5'-Deoxyadenosine + 2 Oxidized [2Fe-2S] ferredoxin (R12423, EC 2.8.1.8). Catalysed by lipoyl synthase: lipA (AB1723_11965).
Step 3: From the substrate of step 1: Octanoyl-[acp] => [Glycine cleavage system H]-N6-octanoyl-L-lysine. Octanoyl-[acp] + Glycine cleavage system H <=> [Glycine cleavage system H]-N6-octanoyl-L-lysine + Acyl-carrier protein (R12428, EC 2.3.1.181). Catalysed by lipoyl(octanoyl) transferase: lipB.
Step 4: [Glycine cleavage system H]-N6-octanoyl-L-lysine => Dihydrolipoylprotein. [Glycine cleavage system H]-N6-octanoyl-L-lysine + [Fe-S] cluster scaffold protein carrying a [4Fe-4S]2+ cluster + 2 S-Adenosyl-L-methionine + 2 Reduced [2Fe-2S] ferredoxin + 8 H+ <=> Dihydrolipoylprotein + [Fe-S] cluster scaffold protein + 2 Hydrogen sulfide + 4 Fe2+ + 2 L-Methionine + 2 5'-Deoxyadenosine + 2 Oxidized [2Fe-2S] ferredoxin (R12424, EC 2.8.1.8). Catalysed by lipoyl synthase: lipA.

## Glycine cleavage system (module M00621, complete in this genome)
Step 1: Glycine + Lipoylprotein <=> [Protein]-S8-aminomethyldihydrolipoyllysine + CO2 (R03425, EC 1.4.4.2). Catalysed by glycine cleavage system P protein (glycine dehydrogenase): gcvP (AB1723_09770).
Step 2: [Protein]-S8-aminomethyldihydrolipoyllysine + Tetrahydrofolate <=> Dihydrolipoylprotein + 5,10-Methylenetetrahydrofolate + Ammonia (R04125, EC 2.1.2.10). Catalysed by glycine cleavage system T protein (aminomethyltransferase): gcvT (AB1723_10120).
Step 3: Dihydrolipoylprotein <=> Lipoylprotein. Dihydrolipoylprotein + NAD+ <=> Lipoylprotein + NADH + H+ (R03815, EC 1.8.1.4). Catalysed by dihydrolipoyl dehydrogenase: lpdA, AB1723_17550.
Step 4: From the substrate of step 2: Glycine + Tetrahydrofolate => Ammonia + 5,10-Methylenetetrahydrofolate. Glycine + Tetrahydrofolate + NAD+ <=> 5,10-Methylenetetrahydrofolate + Ammonia + CO2 + NADH + H+ (R01221, EC 1.4.1.27). Catalysed by glycine cleavage system P protein (glycine dehydrogenase): gcvP; dihydrolipoyl dehydrogenase: lpdA, AB1723_17550; glycine cleavage system T protein (aminomethyltransferase): gcvT; glycine cleavage system H protein: gcvH (AB1723_10115).

## Further reactions
- Links Thiamin diphosphate + 3-Methyl-2-oxobutanoic acid and 2-Methyl-1-hydroxypropyl-ThPP. 3-Methyl-2-oxobutanoic acid + Thiamin diphosphate <=> 2-Methyl-1-hydroxypropyl-ThPP + CO2 (R07599, EC 1.2.4.4). Catalysed by 2-oxoisovalerate dehydrogenase E1 component subunit alpha: pdhA (AB1723_13520).
- Links 2-Methyl-1-hydroxypropyl-ThPP + Enzyme N6-(lipoyl)lysine and Thiamin diphosphate + [Dihydrolipoyllysine-residue (2-methylpropanoyl)transferase] S-(2-methylpropanoyl)dihydrolipoyllysine. 2-Methyl-1-hydroxypropyl-ThPP + Enzyme N6-(lipoyl)lysine <=> [Dihydrolipoyllysine-residue (2-methylpropanoyl)transferase] S-(2-methylpropanoyl)dihydrolipoyllysine + Thiamin diphosphate (R07600, EC 1.2.4.4). Catalysed by 2-oxoisovalerate dehydrogenase E1 component subunit alpha: pdhA.
- Links Thiamin diphosphate + 4-Methyl-2-oxopentanoate and 3-Methyl-1-hydroxybutyl-ThPP. 4-Methyl-2-oxopentanoate + Thiamin diphosphate <=> 3-Methyl-1-hydroxybutyl-ThPP + CO2 (R07601, EC 1.2.4.4). Catalysed by 2-oxoisovalerate dehydrogenase E1 component subunit alpha: pdhA.
- Links 3-Methyl-1-hydroxybutyl-ThPP + Enzyme N6-(lipoyl)lysine and Thiamin diphosphate + [Dihydrolipoyllysine-residue (2-methylpropanoyl)transferase] S-(3-methylbutanoyl)dihydrolipoyllysine. 3-Methyl-1-hydroxybutyl-ThPP + Enzyme N6-(lipoyl)lysine <=> [Dihydrolipoyllysine-residue (2-methylpropanoyl)transferase] S-(3-methylbutanoyl)dihydrolipoyllysine + Thiamin diphosphate (R07602, EC 1.2.4.4). Catalysed by 2-oxoisovalerate dehydrogenase E1 component subunit alpha: pdhA.
- Links Thiamin diphosphate + (S)-3-Methyl-2-oxopentanoic acid and 2-Methyl-1-hydroxybutyl-ThPP. (S)-3-Methyl-2-oxopentanoic acid + Thiamin diphosphate <=> 2-Methyl-1-hydroxybutyl-ThPP + CO2 (R07603, EC 1.2.4.4). Catalysed by 2-oxoisovalerate dehydrogenase E1 component subunit alpha: pdhA.
- Links 2-Methyl-1-hydroxybutyl-ThPP + Enzyme N6-(lipoyl)lysine and Thiamin diphosphate + [Dihydrolipoyllysine-residue (2-methylpropanoyl)transferase] S-(2-methylbutanoyl)dihydrolipoyllysine. 2-Methyl-1-hydroxybutyl-ThPP + Enzyme N6-(lipoyl)lysine <=> [Dihydrolipoyllysine-residue (2-methylpropanoyl)transferase] S-(2-methylbutanoyl)dihydrolipoyllysine + Thiamin diphosphate (R07604, EC 1.2.4.4). Catalysed by 2-oxoisovalerate dehydrogenase E1 component subunit alpha: pdhA.
- [Dihydrolipoyllysine-residue succinyltransferase] S-glutaryldihydrolipoyllysine => Enzyme N6-(dihydrolipoyl)lysine + Glutaryl-CoA. Glutaryl-CoA + Enzyme N6-(dihydrolipoyl)lysine <=> CoA + [Dihydrolipoyllysine-residue succinyltransferase] S-glutaryldihydrolipoyllysine (R02571, EC 2.3.1.61). Catalysed by 2-oxoglutarate dehydrogenase E2 component (dihydrolipoamide succinyltransferase): sucB (AB1723_07815).
- [Dihydrolipoyllysine-residue succinyltransferase] S-succinyldihydrolipoyllysine => Succinyl-CoA + Enzyme N6-(dihydrolipoyl)lysine. Succinyl-CoA + Enzyme N6-(dihydrolipoyl)lysine <=> CoA + [Dihydrolipoyllysine-residue succinyltransferase] S-succinyldihydrolipoyllysine (R02570, EC 2.3.1.61). Catalysed by 2-oxoglutarate dehydrogenase E2 component (dihydrolipoamide succinyltransferase): sucB.

## Modules complete in this genome
- Glycine cleavage system (M00621)
- Pyruvate oxidation, pyruvate => acetyl-CoA (M00307)
- Lipoic acid biosynthesis, plants and bacteria, octanoyl-ACP => dihydrolipoyl-E2/H (M00881)
